DTTP biosynthesis in Tenebrionibacter intestinalis

Class: Pyrimidine metabolism. Proteins placed by automatic annotation (unreviewed entries).

Member: thymidylate synthase (EC 2.1.1.45). Genes: thyA (JJB97_06120, A0A8K0V3U3)
  dUMP + (6R)-5,10-methylene-5,6,7,8-tetrahydrofolate = 7,8-dihydrofolate + dTMP [RHEA:12104]
